Organism: Chlamydomonas schloesseri. Proteins placed by automatic annotation (unreviewed entries).

Sub-pathway: 2-oxobutanoate from L-threonine
Step 1 of 1: threonine ammonia-lyase (EC 4.3.1.19). Genes: HYH02_011972 (A0A835T300)
  L-threonine = 2-oxobutanoate + NH4(+) [RHEA:22108]

Sub-pathway: L-isoleucine from 2-oxobutanoate
Step 1 of 4: acetolactate synthase (EC 2.2.1.6). Genes: HYH02_004203 (A0A835WQQ8)
  2 pyruvate + H(+) = (2S)-2-acetolactate + CO2 [RHEA:25249]
Step 3 of 4: dihydroxy-acid dehydratase (EC 4.2.1.9). Genes: HYH02_014919 (A0A835SSH1)
  (2R,3R)-2,3-dihydroxy-3-methylpentanoate = (S)-3-methyl-2-oxopentanoate + H2O [RHEA:27694]
  (2R)-2,3-dihydroxy-3-methylbutanoate = 3-methyl-2-oxobutanoate + H2O [RHEA:24809]

Not placed at a step:
Other members. Genes: HYH02_013812 (A0A835T0S0), HYH02_006096 (A0A835WJW3)

Pathway: L-isoleucine biosynthesis (amino-acid biosynthesis) in Chlamydomonas schloesseri.
